EMBL GEMs Gallionella capsiferriformans ES 2: Nucleotide Salvage Pathway
Organism: Gallionella capsiferriformans ES 2
72 reactions and 48 genes.
The model file names no subsystems; reactions are grouped by the subsystem or pathway that their identifiers have in BiGG, VMH, KEGG or MetaCyc, so a group may be only a fragment of its pathway.

reaction | equation | compartment | EC | gene rule | PMID
ADK1: Adenylate kinase | AMP + ATP <-> 2 ADP | cytosol | 2.7.4.3 | WP_013292639.1 | -
ADK3: Adentylate kinase (GTP) | AMP + GTP <-> ADP + GDP | cytosol | 2.7.4.4 | WP_013292639.1 | -
ADNCYC: Adenylate cyclase | ATP -> CAMP + Diphosphate | cytosol | 4.6.1.1 | WP_013294146.1 or WP_013294193.1 | -
PDE1: 3',5'-cyclic-nucleotide phosphodiesterase | CAMP + H2O -> AMP + H+ | cytosol | 3.1.4.53 | WP_013293859.1 or WP_013294166.1 or WP_013294676.1 | -
ADPT: Adenine phosphoribosyltransferase | Adenine + 5-Phospho-alpha-D-ribose 1-diphosphate -> AMP + Diphosphate | cytosol | 2.4.2.8 | WP_041938210.1 | -
AP4AS: Ap4A synthetase | 2 ATP + H+ -> P1,P4-Bis(5'-adenosyl) tetraphosphate + Diphosphate | cytosol | 2.7.7 | WP_013293687.1 | -
AP4AH: Ap4A hydrolase | P1,P4-Bis(5'-adenosyl) tetraphosphate + H2O -> 2 ADP + 2 H+ | cytosol | 3.6.1.41 | WP_013294707.1 | -
ATPHs: ATP amine hydrolysis (spontaneous) | ATP + H+ + H2O -> ITP + Ammonium | cytosol | 3.5.4.18 | none (spontaneous) | -
ADK4: Adentylate kinase (ITP) | AMP + ITP <-> ADP + IDP | cytosol | - | WP_013292639.1 | -
NTP10: Nucleoside-triphosphatase (ITP) | H2O + ITP -> H+ + IDP + Phosphate | cytosol | 3.6.1.5 | WP_013294104.1 | -
NTPP9: Nucleoside triphosphate pyrophosphorylase (itp) | H2O + ITP -> H+ + IMP + Diphosphate | cytosol | 3.6.1.8 | WP_013292381.1 | -
NTD11: 5'-nucleotidase (IMP) | H2O + IMP -> Inosine + Phosphate | cytosol | 3.1.3.5 | WP_013293086.1 | -
INSK: Insosine kinase | ATP + Inosine -> ADP + H+ + IMP | cytosol | 2.7.1.73 | - | -
CSND: Cytosine deaminase | Cytosine + H+ + H2O -> Ammonium + Uracil | cytosol | 3.5.4.1 | WP_041938474.1 | -
DURIPP: Deoxyuridine phosphorylase | Deoxyuridine + Phosphate <-> 2-Deoxy-D-ribose 1-phosphate + Uracil | cytosol | 2.4.2.4 | - | -
PUNP6: Purine-nucleoside phosphorylase (Deoxyinosine) | Deoxyinosine + Phosphate <-> 2-Deoxy-D-ribose 1-phosphate + Hypoxanthine | cytosol | 2.4.2.4 | - | -
HXPRT: Hypoxanthine phosphoribosyltransferase (Hypoxanthine) | Hypoxanthine + 5-Phospho-alpha-D-ribose 1-diphosphate -> IMP + Diphosphate | cytosol | 2.4.2.8 | WP_013293168.1 | -
DGUNC: Diguanylate cyclase | 2 GTP -> 2 Diphosphate + Cyclic diguanosine monophosphate | cytosol | - | WP_013292110.1 or WP_013292195.1 or WP_013292325.1 or WP_013292739.1 or WP_013292975.1 or WP_013293070.1 or WP_013293092.1 or WP_013293611.1 or WP_013293822.1 or WP_013293896.1 or WP_013294000.1 or WP_013294054.1 or WP_013294154.1 or WP_083777105.1 or WP_083777161.1 or WP_083777182.1 | -
GTPHs: GTP amine hydrolysis (spontaneous) | GTP + H+ + H2O -> Ammonium + XTP | cytosol | - | none (spontaneous) | -
NTPP11: Nucleoside triphosphate pyrophosphorylase (xtp) | H2O + XTP -> H+ + Diphosphate + Xanthosine 5'-phosphate | cytosol | 3.6.1.66 | WP_013292381.1 | -
NTD10: 5'-nucleotidase (XMP) | H2O + Xanthosine 5'-phosphate -> Phosphate + Xanthosine | cytosol | 3.1.3.5 | WP_013293086.1 | -
LDGUNPD: Linear diguanylate phosphodiesterase | H2O + 5-Phosphoguanylyl(3->5)guanosine -> 2 GMP + H+ | cytosol | - | - | -
GK1: Guanylate kinase (GMP:ATP) | ATP + GMP <-> ADP + GDP | cytosol | 2.7.4.8 | WP_013292376.1 | -
NTD9: 5'-nucleotidase (GMP) | GMP + H2O -> Guanosine + Phosphate | cytosol | 3.1.3.5 | WP_013293086.1 | -
PUNP3: Purine-nucleoside phosphorylase (Guanosine) | Guanosine + Phosphate <-> Guanine + Alpha-D-Ribose 1-phosphate | cytosol | 2.4.2.15 | - | -
GUAPRT: Guanine phosphoribosyltransferase | Guanine + 5-Phospho-alpha-D-ribose 1-diphosphate -> GMP + Diphosphate | cytosol | 2.4.2.8 | WP_013293168.1 | -
NDPK1: Nucleoside-diphosphate kinase (ATP:GDP) | ATP + GDP <-> ADP + GTP | cytosol | 2.7.4.6 | WP_013292639.1 or WP_013293363.1 | -
NDPK2: Nucleoside-diphosphate kinase (ATP:UDP) | ATP + UDP <-> ADP + UTP | cytosol | 2.7.4.6 | WP_013292639.1 or WP_013293363.1 | -
NNATr: Nicotinate-nucleotide adenylyltransferase | ATP + H+ + Nicotinate D-ribonucleotide <-> Deamino-NAD+ + Diphosphate | cytosol | 2.7.7.18 | WP_013294587.1 | -
NTD4: 5'-nucleotidase (CMP) | CMP + H2O -> Cytidine + Phosphate | cytosol | 3.1.3.91 | WP_013293086.1 or WP_013294008.1 | -
NTD7: 5'-nucleotidase (AMP) | AMP + H2O -> Adenosine + Phosphate | cytosol | 3.1.3.5 | WP_013293086.1 | -
ADNK1: Adenosine kinase | Adenosine + ATP -> ADP + AMP + H+ | cytosol | 2.7.1.74 | WP_013292639.1 or WP_013294703.1 | -
NTP3: Nucleoside-triphosphatase (GTP) | GTP + H2O -> GDP + H+ + Phosphate | cytosol | 3.6.5.6 | WP_013294104.1 | -
NTPP2: Nucleoside triphosphate pyrophosphorylase (gtp) | GTP + H2O -> GMP + H+ + Diphosphate | cytosol | 3.6.1.8 | WP_013292276.1 | -
RNDR1: Ribonucleoside-diphosphate reductase (ADP) | ADP + Reduced thioredoxin -> DADP + H2O + Oxidized thioredoxin | cytosol | 1.17.4.1 | WP_013293950.1 or WP_013294365.1 or (WP_013292360.1 and WP_041937934.1) | -
DADK: Deoxyadenylate kinase | ATP + DAMP <-> ADP + DADP | cytosol | 2.7.4.3 | WP_013292182.1 or WP_013292639.1 | -
NDPK8: Nucleoside-diphosphate kinase (ATP:dADP) | ATP + DADP <-> ADP + DATP | cytosol | 2.7.4.6 | WP_013292639.1 or WP_013293363.1 | -
DATPHs: DATP amine hydrolysis (spontaneous) | DATP + H+ + H2O -> DITP + Ammonium | cytosol | - | none (spontaneous) | -
NTPP10: Nucleoside triphosphate pyrophosphorylase (ditp) | DITP + H2O -> DIMP + H+ + Diphosphate | cytosol | 3.6.1.66 | WP_013292381.1 | -
NTD12: 5'-nucleotidase (dIMP) | DIMP + H2O -> Deoxyinosine + Phosphate | cytosol | - | WP_013293086.1 | -
NTPP5: Nucleoside triphosphate pyrophosphorylase (datp) | DATP + H2O -> DAMP + H+ + Diphosphate | cytosol | 3.6.1.19 | WP_013294380.1 | -
NTD6: 5'-nucleotidase (dAMP) | DAMP + H2O -> Deoxyadenosine + Phosphate | cytosol | 3.1.3.89 | WP_013293086.1 | -
RNDR2: Ribonucleoside-diphosphate reductase (GDP) | GDP + Reduced thioredoxin -> DGDP + H2O + Oxidized thioredoxin | cytosol | 1.17.4.1 | WP_013293950.1 or WP_013294365.1 or (WP_013292360.1 and WP_041937934.1) | -
DGK1: Deoxyguanylate kinase (dGMP:ATP) | ATP + DGMP <-> ADP + DGDP | cytosol | 2.7.4.8 | WP_013292376.1 | -
NDPK5: Nucleoside-diphosphate kinase (ATP:dGDP) | ATP + DGDP <-> ADP + DGTP | cytosol | 2.7.4.6 | WP_013292639.1 or WP_013293363.1 | -
NTPP1: Nucleoside triphosphate pyrophosphorylase (dgtp) | DGTP + H2O -> DGMP + H+ + Diphosphate | cytosol | 3.6.1.19 | WP_013292276.1 | -
NTD8: 5'-nucleotidase (dGMP) | DGMP + H2O -> Deoxyguanosine + Phosphate | cytosol | 3.1.3.89 | WP_013293086.1 | -
NTPTP1: Nucleoside triphosphate tripolyhydrolase | DGTP + H2O -> Deoxyguanosine + Inorganic triphosphate | cytosol | 3.1.5.1 | WP_013292153.1 | -
RNDR4: Ribonucleoside-diphosphate reductase (UDP) | Reduced thioredoxin + UDP -> DUDP + H2O + Oxidized thioredoxin | cytosol | 1.17.4.1 | WP_013293950.1 or WP_013294365.1 or (WP_013292360.1 and WP_041937934.1) | -
NDPK6: Nucleoside-diphosphate kinase (ATP:dUDP) | ATP + DUDP <-> ADP + DUTP | cytosol | 2.7.4.6 | WP_013292639.1 or WP_013293363.1 | -
DUTPDP: DUTP diphosphatase | DUTP + H2O -> DUMP + H+ + Diphosphate | cytosol | 3.6.1.23 | WP_013294229.1 | -
NTD1: 5'-nucleotidase (dUMP) | DUMP + H2O -> Deoxyuridine + Phosphate | cytosol | 3.1.3.89 | WP_013293086.1 | -
DURIK1: Deoxyuridine kinase (ATP:Deoxyuridine) | ATP + Deoxyuridine -> ADP + DUMP + H+ | cytosol | 2.7.1.21 | - | -
TMDS: Thymidylate synthase | DUMP + 5,10-Methylenetetrahydrofolate -> 7,8-Dihydrofolate + DTMP | cytosol | 2.1.1.45 | WP_013292406.1 | -
DTMPK: DTMP kinase | ATP + DTMP <-> ADP + DTDP | cytosol | 2.7.4.9 | WP_013292789.1 | -
NDPK4: Nucleoside-diphosphate kinase (ATP:dTDP) | ATP + DTDP <-> ADP + DTTP | cytosol | 2.7.4.6 | WP_013292639.1 or WP_013293363.1 | -
NTD5: 5'-nucleotidase (dTMP) | DTMP + H2O -> Phosphate + Thymidine | cytosol | 3.1.3.89 | WP_013293086.1 | -
TMDK1: Thymidine kinase (ATP:thymidine) | ATP + Thymidine -> ADP + DTMP + H+ | cytosol | 2.7.1.21 | - | -
URIDK2r: Uridylate kinase (dUMP) | ATP + DUMP <-> ADP + DUDP | cytosol | 2.7.4.9 | WP_013293740.1 | -
RNTR1c: Ribonucleoside-triphosphate reductase (ATP) (flavodoxin) | ATP + Flavodoxin (reduced) - obsolete -> DATP + H2O + Flavodoxin (oxidized) - obsolete | cytosol | - | - | -
DCTPD: DCTP deaminase | DCTP + H+ + H2O -> DUTP + Ammonium | cytosol | 3.5.4.13 | WP_013292397.1 | -
NDPK3: Nucleoside-diphosphate kinase (ATP:CDP) | ATP + CDP <-> ADP + CTP | cytosol | 2.7.4.6 | WP_013292639.1 or WP_013293363.1 | -
NTP5: Nucleoside-triphosphatase (CTP) | CTP + H2O -> CDP + H+ + Phosphate | cytosol | 3.6.1.5 | WP_013294104.1 | -
RNDR3: Ribonucleoside-diphosphate reductase (CDP) | CDP + Reduced thioredoxin -> DCDP + H2O + Oxidized thioredoxin | cytosol | 1.17.4.1 | WP_013293950.1 or WP_013294365.1 or (WP_013292360.1 and WP_041937934.1) | -
NDPK7: Nucleoside-diphosphate kinase (ATP:dCDP) | ATP + DCDP <-> ADP + DCTP | cytosol | 2.7.4.6 | WP_013292639.1 or WP_013293363.1 | -
NTPP3: Nucleoside triphosphate pyrophosphorylase (dctp) | DCTP + H2O -> DCMP + H+ + Diphosphate | cytosol | 3.6.1.65 | WP_013292276.1 | -
NTD3: 5'-nucleotidase (dCMP) | DCMP + H2O -> Deoxycytidine + Phosphate | cytosol | 3.1.3.89 | WP_013293086.1 | -
NTPP4: Nucleoside triphosphate pyrophosphorylase (ctp) | CTP + H2O -> CMP + H+ + Diphosphate | cytosol | 3.6.1.8 | WP_013292276.1 | -
RNTR3c: Ribonucleoside-triphosphate reductase (CTP) (flavodoxin) | CTP + Flavodoxin (reduced) - obsolete -> DCTP + H2O + Flavodoxin (oxidized) - obsolete | cytosol | - | - | -
NTD2: 5'-nucleotidase (UMP) | H2O + UMP -> Phosphate + Uridine | cytosol | 3.1.3.5 | WP_013293086.1 or WP_013294008.1 | -
URIK1: Uridine kinase  ATPUridine | ATP + Uridine -> ADP + H+ + UMP | cytosol | 2.7.1.48 | - | -
UMPK: UMP kinase | ATP + UMP <-> ADP + UDP | cytosol | 2.7.4.4 | WP_013293740.1 | -

Genes: WP_013292639.1, WP_013294146.1, WP_013294193.1, WP_013294703.1, WP_041938210.1, WP_013294707.1, WP_013293687.1, WP_041938474.1, WP_013292182.1, WP_013292397.1, WP_013292376.1, WP_013292110.1, WP_013292195.1, WP_013292325.1, WP_013292739.1, WP_013292975.1, WP_013293070.1, WP_013293092.1, WP_013293611.1, WP_013293822.1, WP_013293896.1, WP_013294000.1, WP_013294054.1, WP_013294154.1, WP_083777105.1, WP_083777161.1, WP_083777182.1, WP_013292789.1, WP_013294229.1, WP_013293168.1, WP_013293363.1, WP_013294587.1, WP_013293086.1, WP_013294008.1, WP_013294104.1, WP_013292276.1, WP_013292381.1, WP_013294380.1, WP_013292153.1, WP_013293859.1, WP_013294166.1, WP_013294676.1, WP_013293950.1, WP_013294365.1, WP_013292360.1, WP_041937934.1, WP_013292406.1, WP_013293740.1